Organism: Alkalicella caledoniensis. Proteins placed by automatic annotation (unreviewed entries).

Sub-pathway: protein N(6)-(lipoyl)lysine from lipoate
Step 1 of 2: lipoate--protein ligase (EC 6.3.1.20). Genes: HYG86_12285 (A0A7G9W9X7)
  L-lysyl-[lipoyl-carrier protein] + (R)-lipoate + ATP = N(6)-[(R)-lipoyl]-L-lysyl-[lipoyl-carrier protein] + AMP + diphosphate + H(+) [RHEA:49288]

Pathway: protein lipoylation via exogenous pathway (protein modification) in Alkalicella caledoniensis.
